# Carbon fixation pathways in prokaryotes - Staphylococcus shinii
KEGG pathway spsd00720
Organism: Staphylococcus shinii (Prokaryotes > Bacteria > Bacilli > Staphylococcus)
The steps and any description are KEGG's general ones. This genome's genes are matched to them by orthology.
Only part of this genome's gene assignments is listed here.
Class: Metabolism > Energy metabolism

[Phosphate acetyltransferase-acetate kinase pathway, acetyl-CoA => acetate (module M00579, complete in this genome)]
Step 1: Acetyl-CoA <=> Acetyl phosphate. Acetyl-CoA + Orthophosphate <=> CoA + Acetyl phosphate (R00230, EC 2.3.1.8). Catalysed by phosphate acetyltransferase: pta (JMB28_11465).
Step 2: Acetyl phosphate <=> Acetate. ATP + Acetate <=> ADP + Acetyl phosphate (R00315, EC 2.7.2.1). Catalysed by acetate kinase: JMB28_06190.

[Reductive citrate cycle (Arnon-Buchanan cycle) (module M00173, partly present)]
Step 1: Acetyl-CoA => Pyruvate. 2 Reduced ferredoxin + Acetyl-CoA + CO2 + 2 H+ <=> 2 Oxidized ferredoxin + Pyruvate + CoA (R01196, EC 1.2.7.11). Catalysed by 2-oxoglutarate/2-oxoacid ferredoxin oxidoreductase subunit alpha: JMB28_08280; 2-oxoglutarate/2-oxoacid ferredoxin oxidoreductase subunit beta: JMB28_08275.
Step 2: Pyruvate => Phosphoenolpyruvate. ATP + Pyruvate + Orthophosphate <=> AMP + Phosphoenolpyruvate + Diphosphate (R00206, EC 2.7.9.1). Catalysed by pyruvate, orthophosphate dikinase: JMB28_01595.
Step 3: Phosphoenolpyruvate => Oxaloacetate. Reaction R00345.
  Alternative to steps 2-3: Pyruvate => Oxaloacetate. ATP + Pyruvate + HCO3- <=> ADP + Orthophosphate + Oxaloacetate (R00344, EC 6.4.1.1). Catalysed by pyruvate carboxylase: JMB28_09100.
Step 4: Oxaloacetate => (S)-Malate. (S)-Malate + NAD+ <=> Oxaloacetate + NADH + H+ (R00342, EC 1.1.1.37). Catalysed by malate dehydrogenase: mdh (JMB28_10930).
Step 5: (S)-Malate <=> Fumarate. (S)-Malate <=> Fumarate + H2O (R01082, EC 4.2.1.2). Catalysed by fumarate hydratase, class II: fumC (JMB28_05565).
Step 6: Fumarate <=> Succinate. Quinone + Succinate <=> Hydroquinone + Fumarate (R02164, EC 1.3.5.1). Catalysed by succinate dehydrogenase flavoprotein subunit: sdhA (JMB28_08965); succinate dehydrogenase iron-sulfur subunit: sdhB (JMB28_08960); succinate dehydrogenase cytochrome b subunit: JMB28_08970.
Step 7: Succinate => Succinyl-CoA. ATP + Succinate + CoA <=> ADP + Orthophosphate + Succinyl-CoA (R00405, EC 6.2.1.5). Catalysed by succinyl-CoA synthetase alpha subunit: sucD (JMB28_08495); succinyl-CoA synthetase beta subunit: sucC (JMB28_08500).
Step 8: Succinyl-CoA => 2-Oxoglutarate. 2 Reduced ferredoxin + Succinyl-CoA + CO2 + 2 H+ <=> 2 Oxidized ferredoxin + 2-Oxoglutarate + CoA (R01197, EC 1.2.7.11, 1.2.7.3). Catalysed by 2-oxoglutarate/2-oxoacid ferredoxin oxidoreductase subunit alpha: JMB28_08280; 2-oxoglutarate/2-oxoacid ferredoxin oxidoreductase subunit beta: JMB28_08275.
Step 9: 2-Oxoglutarate => Isocitrate. Isocitrate + NADP+ <=> 2-Oxoglutarate + CO2 + NADPH + H+ (R00267, EC 1.1.1.42). Catalysed by isocitrate dehydrogenase: icd (JMB28_06280).
Step 10: Isocitrate => cis-Aconitate. Isocitrate <=> cis-Aconitate + H2O (R01900, EC 4.2.1.3). Catalysed by aconitate hydratase: acnA (JMB28_07970).
Step 11: cis-Aconitate => Citrate. Citrate <=> cis-Aconitate + H2O (R01325, EC 4.2.1.3). Catalysed by aconitate hydratase: acnA.
Step 12: Citrate => (3S)-Citryl-CoA. Reaction R01322.
Step 13: (3S)-Citryl-CoA => Oxaloacetate + Acetyl-CoA. Reaction R00354.

[Further reactions]
  Acetyl-CoA => Malonyl-CoA. ATP + Acetyl-CoA + HCO3- <=> ADP + Orthophosphate + Malonyl-CoA (R00742, EC 6.4.1.2). Catalysed by acetyl-CoA carboxylase, biotin carboxylase subunit: JMB28_06685, accC (JMB28_07050); acetyl-CoA carboxylase carboxyl transferase subunit alpha: JMB28_06255; acetyl-CoA carboxylase carboxyl transferase subunit beta: JMB28_06250; acetyl-CoA carboxylase biotin carboxyl carrier protein: JMB28_06680, accB (JMB28_07045).
  Acetoacetyl-CoA => Acetyl-CoA. 2 Acetyl-CoA <=> CoA + Acetoacetyl-CoA (R00238, EC 2.3.1.9). Catalysed by acetyl-CoA C-acetyltransferase: JMB28_02280, JMB28_11535.
  Formate + Tetrahydrofolate => 10-Formyltetrahydrofolate. Tetrahydrofolate + Formate + ATP <=> ADP + Orthophosphate + 10-Formyltetrahydrofolate (R00943, EC 6.3.4.3). Catalysed by formate--tetrahydrofolate ligase: JMB28_06080.
  10-Formyltetrahydrofolate => 5,10-Methenyltetrahydrofolate. 5,10-Methenyltetrahydrofolate + H2O <=> 10-Formyltetrahydrofolate + H+ (R01655, EC 3.5.4.9). Catalysed by methylenetetrahydrofolate dehydrogenase (NADP+) / methenyltetrahydrofolate cyclohydrolase: folD (JMB28_09365).
  5,10-Methenyltetrahydrofolate => 5,10-Methylenetetrahydrofolate. 5,10-Methylenetetrahydrofolate + NADP+ <=> 5,10-Methenyltetrahydrofolate + NADPH (R01220, EC 1.5.1.5). Catalysed by methylenetetrahydrofolate dehydrogenase (NADP+) / methenyltetrahydrofolate cyclohydrolase: folD.
  Acetate => Acetyl-CoA. ATP + Acetate + CoA <=> AMP + Diphosphate + Acetyl-CoA (R00235, EC 6.2.1.1). Catalysed by acetyl-CoA synthetase: acsA (JMB28_06075), JMB28_13245.

[Modules complete in this genome]
  Phosphate acetyltransferase-acetate kinase pathway, acetyl-CoA => acetate (M00579)
